Dimethylallyl diphosphate biosynthesis in Ruminiclostridium herbifermentans

Class: Isoprenoid biosynthesis. Proteins placed by automatic annotation (unreviewed entries).

Sub-pathway: dimethylallyl diphosphate from (2E)-4-hydroxy-3-methylbutenyl diphosphate
Step 1 of 1: 4-hydroxy-3-methylbut-2-enyl diphosphate reductase (EC 1.17.7.4). Genes: ispH (EHE19_010215, A0A4U7JK85)
  dimethylallyl diphosphate + 2 oxidized [2Fe-2S]-[ferredoxin] + H2O = (2E)-4-hydroxy-3-methylbut-2-enyl diphosphate + 2 reduced [2Fe-2S]-[ferredoxin] + 2 H(+) [RHEA:24825]
  isopentenyl diphosphate + 2 oxidized [2Fe-2S]-[ferredoxin] + H2O = (2E)-4-hydroxy-3-methylbut-2-enyl diphosphate + 2 reduced [2Fe-2S]-[ferredoxin] + 2 H(+) [RHEA:24488]

Not placed at a step:
Other members. Genes: idi (EHE19_015125, A0A4V6EP12)
